One subsystem of Gut microbiome atlas model msp_0029, a genome-scale metabolic model of [Eubacterium] eligens (metagenomic species pangenome msp_0029): 18 reactions.
The model file names no subsystems; reactions are grouped by the subsystem or pathway that their identifiers have in BiGG, VMH, KEGG or MetaCyc, so a group may be only a fragment of its pathway.

1. L-Serine hydro-lyase (adding indoleglycerol-phosphate), EC 4.2.1.20
   L-Serine + indol → H2O + L-Tryptophan  (cytosol)

2. L-Arogenate hydro-lyase (decarboxylating), EC 4.2.1.51, 4.2.1.91
   H+ + Pretyrosine → H2O + CO2 + L-Phenylalanine  (cytosol)

3. Phosphoenolpyruvate:D-erythrose-4-phosphate, EC 2.5.1.54, 4.1.2.15
   H2O + Phosphoenolpyruvate + D-Erythrose4-phosphate → Phosphate + H+ + DAHP  (cytosol)

4. 2-Dehydro-3-deoxy-D-arabino-heptonate 7-phosphate phosphate-lyase, EC 4.2.3.4, 4.6.1.3
   DAHP → Phosphate + H+ + 5-Dehydroquinate  (cytosol)

5. 3-Dehydroquinate hydro-lyase, EC 4.2.1.10
   5-Dehydroquinate → H2O + 3-Dehydroshikimate  (cytosol)

6. Shikimate:NADP+ 5-oxidoreductase, EC 1.1.1.25, 1.1.1.282
   NADP + Shikimate ⇌ NADPH + H+ + 3-Dehydroshikimate  (cytosol)

7. (1S,2R)-1-C-(indol-3-yl)glycerol 3-phosphate, EC 4.1.2.8, 4.2.1.20
   Glyceraldehyde3-phosphate + indol → Indoleglycerol phosphate  (cytosol)

8. ATP:shikimate 3-phosphotransferase, EC 2.7.1.71
   ATP + Shikimate → ADP + 3-phosphoshikimate  (cytosol)

9. Phosphoenolpyruvate:3-phosphoshikimate, EC 2.5.1.19
   Phosphoenolpyruvate + 3-phosphoshikimate ⇌ Phosphate + H+ + 5-O--1-Carboxyvinyl-3-phosphoshikimate  (cytosol)

10. 5-O-(1-Carboxyvinyl)-3-phosphoshikimate phosphate-lyase, EC 4.2.3.5
   5-O--1-Carboxyvinyl-3-phosphoshikimate → Phosphate + H+ + Chorismate  (cytosol)

11. Chorismate pyruvate-lyase (amino-accepting), EC 4.1.3.27
   NH3 + Chorismate → H2O + Pyruvate + H+ + Anthranilate  (cytosol)

12. N-(5-Phospho-D-ribosyl)anthranilate:pyrophosphate, EC 2.4.2.18
   Anthranilate + PRPP → PPi + N-5-phosphoribosyl-anthranilate  (cytosol)

13. N-(5-Phospho-beta-D-ribosyl)anthranilate ketol-isomerase, EC 5.3.1.24
   N-5-phosphoribosyl-anthranilate ⇌ 1-(2-carboxyphenylamino)-1-deoxyribulose 5-phosphate  (cytosol)

14. 1-(2-Carboxyphenylamino)-1-deoxy-D-ribulose-5-phosphate, EC 4.1.1.48
   H+ + 1-(2-carboxyphenylamino)-1-deoxyribulose 5-phosphate → H2O + CO2 + Indoleglycerol phosphate  (cytosol)

15. Chorismate pyruvate-lyase (amino-accepting), EC 4.1.3.27
   L-Glutamine + Chorismate → Pyruvate + L-Glutamate + H+ + Anthranilate  (cytosol)

16. Chorismate pyruvatemutase, EC 5.4.99.5
   Chorismate → Prephenate  (cytosol)

17. Prephenate hydro-lyase (decarboxylating), EC 4.2.1.51, 4.2.1.91
   H+ + Prephenate → H2O + CO2 + Phenylpyruvate  (cytosol)

18. Prephenate:NAD+ oxidoreductase(decarboxylating), EC 1.3.1.12, 1.3.1.43, 1.3.1.52
   NAD + Prephenate → NADH + CO2 + p-hydroxyphenylpyruvate  (cytosol)

Subsystem: Phenylalanine, tyrosine and tryptophan biosynthesis